Regulon: M569_11531 targets
Species: Genlisea aurea
Database: PlantRegMap
Method: promoter scan with the factor's binding motif, no further support

Genes with the motif in their promoter (117):
M569_00120 M569_00133 M569_00160 M569_00288 M569_00522 M569_00577 M569_00580 M569_00586 M569_00767 M569_00773 M569_00819 M569_01020 M569_01043 M569_01136 M569_01154 M569_01249 M569_01326 M569_01327 M569_01340 M569_01604 M569_01904 M569_01906 M569_01957 M569_01971 M569_02109
M569_02491 M569_02518 M569_02520 M569_02818 M569_02826 M569_03174 M569_03184 M569_03477 M569_03550 M569_03697 M569_03830 M569_03907 M569_04406 M569_04484 M569_04496 M569_04498 M569_04902 M569_05361 M569_05599 M569_05970 M569_06188 M569_06672 M569_06759 M569_06823 M569_06936
M569_07055 M569_07057 M569_07059 M569_07148 M569_07697 M569_07715 M569_07773 M569_08004 M569_08191 M569_08293 M569_08330 M569_08408 M569_08428 M569_08624 M569_09361 M569_09544 M569_09713 M569_09771 M569_09793 M569_10009 M569_10127 M569_10244 M569_10259 M569_10260 M569_10344
M569_10619 M569_10723 M569_11089 M569_11260 M569_11460 M569_11676 M569_11892 M569_12086 M569_12236 M569_12360 M569_12467 M569_12623 M569_12724 M569_12744 M569_12924 M569_13000 M569_13879 M569_14109 M569_14226 M569_14247 M569_14256 M569_14495 M569_14516 M569_14587 M569_14588
M569_14607 M569_15090 M569_15112 M569_15159 M569_15410 M569_15457 M569_15646 M569_15908 M569_15929 M569_15930 M569_16144 M569_16457 M569_16458 M569_16491 M569_17043 M569_17140 M569_17296
